# Pyrimidine metabolism - Chromobacterium violaceum
KEGG pathway cvi00240
Organism: Chromobacterium violaceum (Prokaryotes > Bacteria > Betaproteobacteria > Chromobacterium)
The steps and any description are KEGG's general ones. This genome's genes are matched to them by orthology.
Class: Metabolism > Nucleotide metabolism

[De novo pyrimidine biosynthesis, glutamine (+ PRPP) => UMP (module M00051, complete in this genome)]
1) L-Glutamine => Carbamoyl phosphate. 2 ATP + L-Glutamine + HCO3- + H2O <=> 2 ADP + Orthophosphate + L-Glutamate + Carbamoyl phosphate (R00575, EC 6.3.5.5). Catalysed by carbamoyl-phosphate synthase large subunit: carB (CV_3802); carbamoyl-phosphate synthase small subunit: carA (CV_3804).
2) Carbamoyl phosphate => N-Carbamoyl-L-aspartate. Carbamoyl phosphate + L-Aspartate <=> Orthophosphate + N-Carbamoyl-L-aspartate (R01397, EC 2.1.3.2). Catalysed by aspartate carbamoyltransferase catalytic subunit: pyrB (CV_0369); aspartate carbamoyltransferase regulatory subunit: pyrI (CV_0370).
3) N-Carbamoyl-L-aspartate <=> (S)-Dihydroorotate. (S)-Dihydroorotate + H2O <=> N-Carbamoyl-L-aspartate (R01993, EC 3.5.2.3). Catalysed by dihydroorotase: pyrC (CV_4330).
4) (S)-Dihydroorotate <=> Orotate. (S)-Dihydroorotate + Fumarate <=> Orotate + Succinate (R01867, EC 1.3.98.1). Catalysed by dihydroorotate dehydrogenase (fumarate): pydA (CV_3551). Alternatively: (S)-Dihydroorotate + Quinone <=> Orotate + Hydroquinone (R01868, EC 1.3.5.2). Catalysed by dihydroorotate dehydrogenase: pyrD (CV_1812).
5) Orotate + 5-Phospho-alpha-D-ribose 1-diphosphate <=> Orotidine 5'-phosphate. Orotidine 5'-phosphate + Diphosphate <=> Orotate + 5-Phospho-alpha-D-ribose 1-diphosphate (R01870, EC 2.4.2.10). Catalysed by orotate phosphoribosyltransferase: pyrE (CV_4248).
6) Orotidine 5'-phosphate => UMP. Orotidine 5'-phosphate <=> UMP + CO2 (R00965, EC 4.1.1.23). Catalysed by orotidine-5'-phosphate decarboxylase: pyrF (CV_3042).

[Pyrimidine deoxyribonucleotide biosynthesis, UDP => dTTP (module M00938, complete in this genome)]
1) UDP => dUDP. dUDP + Thioredoxin disulfide + H2O <=> Thioredoxin + UDP (R02018, EC 1.17.4.1). Catalysed by ribonucleoside-diphosphate reductase alpha chain: nrdA (CV_2287), nrdE (CV_1446); ribonucleoside-diphosphate reductase beta chain: nrdB (CV_2284).
2) dUDP <=> dUTP. ATP + dUDP <=> ADP + dUTP (R02331, EC 2.7.4.6). Catalysed by nucleoside-diphosphate kinase: ndk (CV_3542).
3) dUTP => dUMP. dUTP + H2O <=> dUMP + Diphosphate (R02100, EC 3.6.1.23). Catalysed by dUTP diphosphatase: dut (CV_3081).
4) dUMP => dTMP. dUMP + 5,10-Methylenetetrahydrofolate <=> Dihydrofolate + dTMP (R02101, EC 2.1.1.45). Catalysed by thymidylate synthase: thyA (CV_1027).
5) dTMP => dTDP. ATP + dTMP <=> ADP + dTDP (R02094, EC 2.7.4.9). Catalysed by dTMP kinase: tmk (CV_3723).
6) dTDP <=> dTTP. ATP + dTDP <=> ADP + dTTP (R02093, EC 2.7.4.6). Catalysed by nucleoside-diphosphate kinase: ndk.

[Pyrimidine ribonucleotide biosynthesis, UMP => UDP/UTP,CDP/CTP (module M00052, complete in this genome)]
1) UMP <=> UDP. ATP + UMP <=> ADP + UDP (R00158, EC 2.7.4.22). Catalysed by uridylate kinase: pyrH (CV_2198).
2) UDP <=> UTP. ATP + UDP <=> ADP + UTP (R00156, EC 2.7.4.6). Catalysed by nucleoside-diphosphate kinase: ndk.
3) UTP => CTP. ATP + UTP + Ammonia <=> ADP + Orthophosphate + CTP (R00571, EC 6.3.4.2). Catalysed by CTP synthase: pyrG (CV_3457). Alternatively: ATP + UTP + L-Glutamine + H2O <=> ADP + Orthophosphate + CTP + L-Glutamate (R00573, EC 6.3.4.2). Catalysed by CTP synthase: pyrG.
4) CTP <=> CDP. ATP + CDP <=> ADP + CTP (R00570, EC 2.7.4.6). Catalysed by nucleoside-diphosphate kinase: ndk.

[Deoxyribonucleotide biosynthesis, ADP/GDP/CDP/UDP => dATP/dGTP/dCTP/dUTP (module M00053, complete in this genome)]
1) ADP => dADP. dADP + Thioredoxin disulfide + H2O <=> Thioredoxin + ADP (R02017, EC 1.17.4.1). Catalysed by ribonucleoside-diphosphate reductase alpha chain: nrdA, nrdE; ribonucleoside-diphosphate reductase beta chain: nrdB.
2) dADP => dATP. ATP + dADP <=> ADP + dATP (R01137, EC 2.7.4.6). Catalysed by nucleoside-diphosphate kinase: ndk.
3) New starting compound: GDP => dGDP. dGDP + Thioredoxin disulfide + H2O <=> GDP + Thioredoxin (R02019, EC 1.17.4.1). Catalysed by ribonucleoside-diphosphate reductase alpha chain: nrdA, nrdE; ribonucleoside-diphosphate reductase beta chain: nrdB.
4) dGDP => dGTP. ATP + dGDP <=> ADP + dGTP (R01857, EC 2.7.4.6). Catalysed by nucleoside-diphosphate kinase: ndk.
5) New starting compound: CDP => dCDP. dCDP + Thioredoxin disulfide + H2O <=> Thioredoxin + CDP (R02024, EC 1.17.4.1). Catalysed by ribonucleoside-diphosphate reductase alpha chain: nrdA, nrdE; ribonucleoside-diphosphate reductase beta chain: nrdB.
6) dCDP <=> dCTP. ATP + dCDP <=> ADP + dCTP (R02326, EC 2.7.4.6). Catalysed by nucleoside-diphosphate kinase: ndk.
7) New starting compound: UDP => dUDP. Reaction R02018 (nrdA, nrdE, nrdB), as in step 1 of module M00938.
8) dUDP <=> dUTP. Reaction R02331 (ndk), as in step 2 of module M00938.

[Further reactions]
- 3-Oxopropanoate => 3-Hydroxypropanoate. 3-Hydroxypropanoate + NADP+ <=> 3-Oxopropanoate + NADPH + H+ (R09289, EC 1.1.1.-). Catalysed by 3-hydroxypropanoate dehydrogenase: CV_1813.
- Uracil => UMP. UMP + Diphosphate <=> Uracil + 5-Phospho-alpha-D-ribose 1-diphosphate (R00966, EC 2.4.2.9). Catalysed by uracil phosphoribosyltransferase: upp (CV_3621).
- UMP => Uridine. UMP + H2O <=> Uridine + Orthophosphate (R00963, EC 3.1.3.5). Catalysed by 5'-nucleotidase: CV_3083; 5'-nucleotidase: nagD (CV_3244); 5'/3'-nucleotidase: surE (CV_3679); 5'-nucleotidase / UDP-sugar diphosphatase: ushA (CV_1743).
- Uridine => UMP. ATP + Uridine <=> ADP + UMP (R00964, EC 2.7.1.48). Catalysed by uridine kinase: udk (CV_1085).
- Uridine => UMP. UTP + Uridine <=> UDP + UMP (R00967). Catalysed by uridine kinase: udk.
- Uridine => UMP. GTP + Uridine <=> GDP + UMP (R00968, EC 2.7.1.48). Catalysed by uridine kinase: udk.
- Uridine => UMP. ITP + Uridine <=> IDP + UMP (R00970). Catalysed by uridine kinase: udk.
- Uridine => UMP. dGTP + Uridine <=> dGDP + UMP (R01880). Catalysed by uridine kinase: udk.
- Uridine => UMP. dTTP + Uridine <=> dTDP + UMP (R02097). Catalysed by uridine kinase: udk.
- Uridine => UMP. dCTP + Uridine <=> dCDP + UMP (R02327). Catalysed by uridine kinase: udk.
- Uridine => UMP. dUTP + Uridine <=> dUDP + UMP (R02332). Catalysed by uridine kinase: udk.
- dUMP => dUDP. ATP + dUMP <=> ADP + dUDP (R02098, EC 2.7.4.9). Catalysed by dTMP kinase: tmk.
- dUMP => Deoxyuridine. dUMP + H2O <=> Deoxyuridine + Orthophosphate (R02102, EC 3.1.3.5, 3.1.3.89). Catalysed by 5'-nucleotidase: CV_3083; 5'-nucleotidase: nagD; 5'/3'-nucleotidase: surE; 5'-nucleotidase: CV_0572; 5'-nucleotidase / UDP-sugar diphosphatase: ushA.
- Deoxyuridine => dUMP. ATP + Deoxyuridine <=> ADP + dUMP (R02099, EC 2.7.1.21). Catalysed by thymidine kinase: tdk (CV_2342).
- Deoxyuridine <=> Uracil. Deoxyuridine + Orthophosphate <=> Uracil + 2-Deoxy-D-ribose 1-phosphate (R02484, EC 2.4.2.4). Catalysed by thymidine phosphorylase: deoA (CV_3700).
- dTMP => Thymidine. dTMP + H2O <=> Thymidine + Orthophosphate (R01569, EC 3.1.3.5, 3.1.3.89). Catalysed by 5'-nucleotidase: CV_3083; 5'-nucleotidase: nagD; 5'/3'-nucleotidase: surE; 5'-nucleotidase: CV_0572; 5'-nucleotidase / UDP-sugar diphosphatase: ushA.
- Thymidine => dTMP. ATP + Thymidine <=> ADP + dTMP (R01567, EC 2.7.1.21). Catalysed by thymidine kinase: tdk.
- Thymidine <=> Thymine + 2-Deoxy-D-ribose 1-phosphate. Thymidine + Orthophosphate <=> Thymine + 2-Deoxy-D-ribose 1-phosphate (R01570, EC 2.4.2.4). Catalysed by thymidine phosphorylase: deoA.
- dTTP => dTMP. dTTP + H2O <=> dTMP + Diphosphate (R11323, EC 3.6.1.-). Catalysed by nucleoside triphosphate pyrophosphatase: CV_0124.
- UTP => UMP. UTP + H2O <=> UMP + Diphosphate (R00662, EC 3.6.1.-). Catalysed by nucleoside triphosphate pyrophosphatase: CV_0124; UTP pyrophosphatase: CV_0379.
- UTP => dUTP. UTP + Formate <=> dUTP + CO2 + H2O (R11635, EC 1.1.98.6). Catalysed by ribonucleoside-triphosphate reductase (formate): nrdD (CV_2412).
- CTP => CMP. CTP + H2O <=> CMP + Diphosphate (R00515, EC 3.6.1.-). Catalysed by nucleoside triphosphate pyrophosphatase: CV_0124.
- Cytidine => CMP. ATP + Cytidine <=> ADP + CMP (R00513, EC 2.7.1.48). Catalysed by uridine kinase: udk.
- CMP => Cytidine. CMP + H2O <=> Cytidine + Orthophosphate (R00511, EC 3.1.3.5). Catalysed by 5'-nucleotidase: CV_3083; 5'-nucleotidase: nagD; 5'/3'-nucleotidase: surE; 5'-nucleotidase / UDP-sugar diphosphatase: ushA.
- Cytidine => CMP. UTP + Cytidine <=> UDP + CMP (R00516). Catalysed by uridine kinase: udk.
- CMP <=> CDP. ATP + CMP <=> ADP + CDP (R00512, EC 2.7.4.25). Catalysed by CMP/dCMP kinase: cmk (CV_3047).
- dCMP => Deoxycytidine. dCMP + H2O <=> Deoxycytidine + Orthophosphate (R01664, EC 3.1.3.5, 3.1.3.89). Catalysed by 5'-nucleotidase: CV_3083; 5'-nucleotidase: nagD; 5'/3'-nucleotidase: surE; 5'-nucleotidase: CV_0572; 5'-nucleotidase / UDP-sugar diphosphatase: ushA.
- dCMP <=> dCDP. ATP + dCMP <=> ADP + dCDP (R01665, EC 2.7.4.25). Catalysed by CMP/dCMP kinase: cmk.
- 2'-Deoxy-5-hydroxymethylcytidine-5'-diphosphate => 2'-Deoxy-5-hydroxymethylcytidine-5'-triphosphate. 2'-Deoxy-5-hydroxymethylcytidine-5'-diphosphate + ATP <=> 2'-Deoxy-5-hydroxymethylcytidine-5'-triphosphate + ADP (R00139, EC 2.7.4.6). Catalysed by nucleoside-diphosphate kinase: ndk.
- Deoxycytidine => Deoxyuridine. Deoxycytidine + H2O <=> Deoxyuridine + Ammonia (R02485, EC 3.5.4.5). Catalysed by cytidine deaminase: cdd (CV_2570).
- dCTP => dUTP. dCTP + H2O <=> dUTP + Ammonia (R02325, EC 3.5.4.13). Catalysed by dCTP deaminase: dcd (CV_3554).
- Cytidine => CMP. GTP + Cytidine <=> GDP + CMP (R00517, EC 2.7.1.48). Catalysed by uridine kinase: udk.
- Cytidine => CMP. dATP + Cytidine <=> dADP + CMP (R01548). Catalysed by uridine kinase: udk.
- Cytidine => Uridine. Cytidine + H2O <=> Uridine + Ammonia (R01878, EC 3.5.4.5). Catalysed by cytidine deaminase: cdd.
- Cytidine => CMP. dGTP + Cytidine <=> dGDP + CMP (R02091). Catalysed by uridine kinase: udk.
- Cytidine => CMP. dCTP + Cytidine <=> dCDP + CMP (R02371). Catalysed by uridine kinase: udk.
- Cytidine => CMP. dUTP + Cytidine <=> dUDP + CMP (R02372). Catalysed by uridine kinase: udk.
- CTP => dCTP. CTP + Formate <=> dCTP + CO2 + H2O (R11636, EC 1.1.98.6). Catalysed by ribonucleoside-triphosphate reductase (formate): nrdD.
- 2',3'-Cyclic UMP => 3'-UMP. 2',3'-Cyclic UMP + H2O <=> 3'-UMP (R03538, EC 3.1.4.16). Catalysed by 2',3'-cyclic-nucleotide 2'-phosphodiesterase / 3'-nucleotidase: cpdB (CV_0292).
- 3'-UMP => Uridine. 3'-UMP + H2O <=> Uridine + Orthophosphate (R01877, EC 3.1.3.6). Catalysed by 2',3'-cyclic-nucleotide 2'-phosphodiesterase / 3'-nucleotidase: cpdB; 5'/3'-nucleotidase: surE.
- 2',3'-Cyclic CMP => 3'-CMP. 2',3'-Cyclic CMP + H2O <=> 3'-CMP (R03929, EC 3.1.4.16). Catalysed by 2',3'-cyclic-nucleotide 2'-phosphodiesterase / 3'-nucleotidase: cpdB.
- 3'-CMP => Cytidine. 3'-CMP + H2O <=> Cytidine + Orthophosphate (R02370, EC 3.1.3.6). Catalysed by 2',3'-cyclic-nucleotide 2'-phosphodiesterase / 3'-nucleotidase: cpdB; 5'/3'-nucleotidase: surE.

[Modules complete in this genome]
- De novo pyrimidine biosynthesis, glutamine (+ PRPP) => UMP (M00051)
- Pyrimidine ribonucleotide biosynthesis, UMP => UDP/UTP,CDP/CTP (M00052)
- Deoxyribonucleotide biosynthesis, ADP/GDP/CDP/UDP => dATP/dGTP/dCTP/dUTP (M00053)
- Pyrimidine deoxyribonucleotide biosynthesis, UDP => dTTP (M00938)
